EMBL GEMs Chryseobacterium indologenes CI 885: Lipopolysaccharide Biosynthesis / Recycling
Organism: Chryseobacterium indologenes CI 885
21 reactions and 14 genes.
The model file names no subsystems; reactions are grouped by the subsystem or pathway that their identifiers have in BiGG, VMH, KEGG or MetaCyc, so a group may be only a fragment of its pathway.

reaction | equation | compartment | EC | gene rule | PMID
3-deoxy -D-manno-octulosonic -acid 8-phosphate synthase | D-Arabinose 5-phosphate + H2O + Phosphoenolpyruvate → 3-Deoxy-D-manno-octulosonate 8-phosphate + Phosphate | cytosol | 2.5.1.55 | WP_062699420.1 | -
3-deoxy-manno-octulosonate-8-phosphatase | H2O + 3-Deoxy-D-manno-octulosonate 8-phosphate → 3-Deoxy-D-manno-2-octulosonate + Phosphate | cytosol | 3.1.3.45 | WP_062700496.1 | -
3-deoxy-manno-octulosonate cytidylyltransferase | CTP + 3-Deoxy-D-manno-2-octulosonate → CMP-3-deoxy-D-manno-octulosonate + Diphosphate | cytosol | 2.7.7.38 | WP_062699896.1 | -
3-deoxy-D-manno-octulosonic acid transferase | CMP-3-deoxy-D-manno-octulosonate + 2,3,2'3'-Tetrakis(beta-hydroxymyristoyl)-D-glucosaminyl-1,6-beta-D-glucosamine 1,4'-bisphosphate → CMP + H+ + KDO-lipid IV(A) | cytosol | 2.4.99.12 | WP_062702261.1 | -
3-deoxy-D-manno-octulosonic acid transferase | CMP-3-deoxy-D-manno-octulosonate + KDO-lipid IV(A) → CMP + H+ + KDO(2)-lipid IV(A) | cytosol | 2.4.99.13 | WP_062702261.1 | -
Endotoxin Synthesis (lauroyl transferase) | Dodecanoyl-ACP (n-C12:0ACP) + KDO(2)-lipid IV(A) → Acyl carrier protein + KDO(2)-lipid IV(A) with laurate | cytosol | 2.3.1.241 | WP_062700092.1 | -
UDP-N-acetylglucosamine acyltransferase | (R)-3-Hydroxytetradecanoyl-[acyl-carrier protein] + UDP-N-acetyl-D-glucosamine ⇌ Acyl carrier protein + UDP-3-O-(3-hydroxytetradecanoyl)-N-acetylglucosamine | cytosol | 2.3.1.129 | WP_062701872.1 or (DY225_RS12055 [WP_002976354_1] and WP_062701872.1) | -
UDP-3-O-acetylglucosamine deacetylase | H2O + UDP-3-O-(3-hydroxytetradecanoyl)-N-acetylglucosamine → Acetate + UDP-3-O-(3-hydroxytetradecanoyl)-D-glucosamine | cytosol | 3.5.1.108 | WP_062701874.1 | -
UDP-3-O-(3-hydroxymyristoyl)glucosamine acyltransferase | (R)-3-Hydroxytetradecanoyl-[acyl-carrier protein] + UDP-3-O-(3-hydroxytetradecanoyl)-D-glucosamine → Acyl carrier protein + H+ + UDP-2,3-bis(3-hydroxytetradecanoyl)glucosamine | cytosol | 2.3.1.191 | WP_062701876.1 | -
Lipid A disaccaride synthase | 2,3-Bis(3-hydroxytetradecanoyl)-beta-D-glucosaminyl 1-phosphate + UDP-2,3-bis(3-hydroxytetradecanoyl)glucosamine → H+ + Lipid A Disaccharide + UDP | cytosol | 2.4.1.182 | WP_062702414.1 | -
Tetraacyldisaccharide 4'kinase | ATP + Lipid A Disaccharide → ADP + H+ + 2,3,2'3'-Tetrakis(beta-hydroxymyristoyl)-D-glucosaminyl-1,6-beta-D-glucosamine 1,4'-bisphosphate | cytosol | 2.7.1.130 | WP_062697433.1 | -
UDP-sugar hydrolase | H2O + UDP-2,3-bis(3-hydroxytetradecanoyl)glucosamine → 2 H+ + 2,3-Bis(3-hydroxytetradecanoyl)-beta-D-glucosaminyl 1-phosphate + UMP | cytosol | 3.6.1.54 | WP_082377305.1 | -
Endotoxin Synthesis (myristoyl transferase) | KDO(2)-lipid IV(A) with laurate + Myristoyl-ACP (n-C14:0ACP) → Acyl carrier protein + KDO(2)-lipid (A) | cytosol | 2.3.1.243 | - | -
Lipid A transport via ABC system (periplasm) | ATP [cytosol] + H2O [cytosol] + KDO(2)-lipid (A) [cytosol] → ADP [cytosol] + H+ [cytosol] + Phosphate [cytosol] + KDO(2)-lipid (A) [periplasm] | several | - | WP_062697440.1 or WP_062698116.1 | -
Phosphoethanolamine transferase (c-C16:1) | KDO(2)-lipid (A) + Phosphatidylethanolamine (dihexadec-9enoyl, n-C16:1) → 1,2-Diacyl-sn-glycerol (dihexadec-9-enoyl, n-C16:1) + Phosphoethanolamine KDO(2)-lipid (A) | periplasm | - | - | -
Phosphoethanolamine lipid A transport via vector (periplasm to extracellular) | Phosphoethanolamine KDO(2)-lipid (A) [periplasm] → Phosphoethanolamine KDO(2)-lipid (A) [extracellular space] | several | - | - | -
Phosphoethanolamine transferase (c-C16:1) | KDO(2)-lipid (A) + Phosphatidylethanolamine (dioctadec-11-enoyl, n-C18:1) → 1,2-Diacyl-sn-glycerol (dioctadec-11-enoyl, n-C18:1) + Phosphoethanolamine KDO(2)-lipid (A) | periplasm | - | - | -
Galactosyltransferase LPS O antigen biosynthesis | Undecaprenyl phosphate + UDPgalactose → UMP + Undecaprenyl-diphosphate-galactose | cytosol | - | - | -
Rhamnosyl transferase LPS O antigen biosynthesis | DTDP-L-rhamnose + Undecaprenyl-diphosphate-galactose → DTDP + H+ + Undecaprenyl-diphosphate-galactose-rhamnose | cytosol | - | - | -
Mannosyl transferase LPS O antigen biosynthesis | GDP-D-mannose + Undecaprenyl-diphosphate-galactose-rhamnose → GDP + H+ + Undecaprenyl-diphosphate-galactose-rhamnose-mannose | cytosol | - | - | -
Abequosyl transferase LPS O antigen biosynthesis | Undecaprenyl-diphosphate-galactose-rhamnose-mannose + CDP-abequose → CDP + H+ + Undecaprenyl diphosphate galactose-rhamnose-mannose-abequose | cytosol | - | - | -

Genes: WP_062700092.1, WP_062699896.1, WP_062700496.1, WP_062699420.1, WP_062697440.1, WP_062698116.1, WP_062702414.1, WP_062702261.1, WP_062697433.1, WP_062701876.1, WP_062701872.1, DY225_RS12055, WP_062701874.1, WP_082377305.1